# Carbon fixation pathways in prokaryotes - Leucobacter aridicollis
KEGG pathway lari00720
Organism: Leucobacter aridicollis (Prokaryotes > Bacteria > Actinomycetota > Leucobacter)
Projected from a reference pathway through KEGG orthologs, so not all of it need apply to this organism.
Class: Metabolism > Energy metabolism

## Phosphate acetyltransferase-acetate kinase pathway, acetyl-CoA => acetate (module M00579, complete in this genome)
Step 1: Acetyl-CoA <=> Acetyl phosphate. Acetyl-CoA + Orthophosphate <=> CoA + Acetyl phosphate (R00230, EC 2.3.1.8). Catalysed by phosphate acetyltransferase: pta (KI794_02120).
Step 2: Acetyl phosphate <=> Acetate. ATP + Acetate <=> ADP + Acetyl phosphate (R00315, EC 2.7.2.1). Catalysed by acetate kinase: KI794_02125.

## Reductive citrate cycle (Arnon-Buchanan cycle) (module M00173, partly present)
Step 1: Acetyl-CoA => Pyruvate. Reaction R01196 or R10866. No gene is listed for this step.
Step 2: Pyruvate => Phosphoenolpyruvate. Reaction R00199 or R00206. No gene is listed for this step.
Step 3: Phosphoenolpyruvate => Oxaloacetate. Reaction R00345. No gene is listed for this step.
* Alternative to steps 2-3: Pyruvate => Oxaloacetate. ATP + Pyruvate + HCO3- <=> ADP + Orthophosphate + Oxaloacetate (R00344, EC 6.4.1.1). Catalysed by pyruvate carboxylase: KI794_00825.
Step 4: Oxaloacetate => (S)-Malate. (S)-Malate + NAD+ <=> Oxaloacetate + NADH + H+ (R00342, EC 1.1.1.37). Catalysed by malate dehydrogenase: KI794_05740.
Step 5: (S)-Malate <=> Fumarate. (S)-Malate <=> Fumarate + H2O (R01082, EC 4.2.1.2). Catalysed by fumarate hydratase, class II: KI794_04385.
Step 6: Fumarate <=> Succinate. Quinone + Succinate <=> Hydroquinone + Fumarate (R02164, EC 1.3.5.1). Catalysed by succinate dehydrogenase flavoprotein subunit: KI794_07275, KI794_13975; succinate dehydrogenase iron-sulfur subunit: KI794_13970; succinate dehydrogenase cytochrome b subunit: sdhC (KI794_13985); succinate dehydrogenase membrane anchor subunit: KI794_13980.
Step 7: Succinate => Succinyl-CoA. ATP + Succinate + CoA <=> ADP + Orthophosphate + Succinyl-CoA (R00405, EC 6.2.1.5). Catalysed by succinyl-CoA synthetase alpha subunit: sucD (KI794_05340); succinyl-CoA synthetase beta subunit: sucC (KI794_05335).
Step 8: Succinyl-CoA => 2-Oxoglutarate. Reaction R01197. No gene is listed for this step.
Step 9: 2-Oxoglutarate => Isocitrate. Isocitrate + NADP+ <=> 2-Oxoglutarate + CO2 + NADPH + H+ (R00267, EC 1.1.1.42). Catalysed by isocitrate dehydrogenase: KI794_01900.
Step 10: Isocitrate => cis-Aconitate. Isocitrate <=> cis-Aconitate + H2O (R01900, EC 4.2.1.3). Catalysed by aconitate hydratase A / 2-methylisocitrate dehydratase: acnA (KI794_08080).
Step 11: cis-Aconitate => Citrate. Citrate <=> cis-Aconitate + H2O (R01325, EC 4.2.1.3). Catalysed by aconitate hydratase A / 2-methylisocitrate dehydratase: acnA.
Step 12: Citrate => (3S)-Citryl-CoA. Reaction R01322. No gene is listed for this step.
Step 13: (3S)-Citryl-CoA => Oxaloacetate + Acetyl-CoA. Reaction R00354. No gene is listed for this step.

## Further reactions
* 2-Methylfumaryl-CoA <=> 3-Methylfumaryl-CoA (R09283, EC 5.4.1.3). Catalysed by 2-methylfumaryl-CoA isomerase: KI794_06445.
* 3-Methylfumaryl-CoA => (3S)-Citramalyl-CoA. 3-Methylfumaryl-CoA + H2O <=> (3S)-Citramalyl-CoA (R09282, EC 4.2.1.153). Catalysed by 3-methylfumaryl-CoA hydratase: KI794_06455.
* Acetoacetyl-CoA => Acetyl-CoA. 2 Acetyl-CoA <=> CoA + Acetoacetyl-CoA (R00238, EC 2.3.1.9). Catalysed by acetyl-CoA C-acetyltransferase: KI794_05910, KI794_05915, KI794_06450, KI794_06505, KI794_10805, KI794_14330.
* 10-Formyltetrahydrofolate => 5,10-Methenyltetrahydrofolate. 5,10-Methenyltetrahydrofolate + H2O <=> 10-Formyltetrahydrofolate + H+ (R01655, EC 3.5.4.9). Catalysed by methylenetetrahydrofolate dehydrogenase (NADP+) / methenyltetrahydrofolate cyclohydrolase: KI794_01570.
* 5,10-Methenyltetrahydrofolate => 5,10-Methylenetetrahydrofolate. 5,10-Methylenetetrahydrofolate + NADP+ <=> 5,10-Methenyltetrahydrofolate + NADPH (R01220, EC 1.5.1.5). Catalysed by methylenetetrahydrofolate dehydrogenase (NADP+) / methenyltetrahydrofolate cyclohydrolase: KI794_01570.
* 5,10-Methylenetetrahydrofolate => 5-Methyltetrahydrofolate. 5-Methyltetrahydrofolate + NAD+ <=> 5,10-Methylenetetrahydrofolate + NADH + H+ (R07168, EC 1.5.1.54). Catalysed by methylenetetrahydrofolate reductase (NADH): KI794_10885.
* Acetate => Acetyl-CoA. ATP + Acetate + CoA <=> AMP + Diphosphate + Acetyl-CoA (R00235, EC 6.2.1.1). Catalysed by acetyl-CoA synthetase: KI794_00685, acs (KI794_02180).

## Modules complete in this genome
* Phosphate acetyltransferase-acetate kinase pathway, acetyl-CoA => acetate (M00579)
